Organism: Punica granatum
Source: MapMan bin assignment (PLAZA 5.0)

Genes assigned to this bin (3):
- PGR102G0604
- PGR119G0559
- PGR142G1328

MapMan bin: Chromatin organisation > DNA methylation > RNA-directed DNA methylation (RdDM) pathway > siRNA-integrating factor (AGO)
Identifier: 12.5.1.13
Parent bin: Chromatin organisation > DNA methylation > RNA-directed DNA methylation (RdDM) pathway
